MapMan bin: Protein biosynthesis > ribosome biogenesis > large ribosomal subunit (LSU) > LSU proteome > component RPL8
Species: Allium sativum
Database: MapMan bin assignment (PLAZA 5.0)
Identifier: 17.1.2.1.7
Parent bin: Protein biosynthesis > ribosome biogenesis > large ribosomal subunit (LSU) > LSU proteome

Genes assigned to this bin (6):
Asa2G00706, Asa8G03539, Asa4G00473, Asa8G01617, Asa2G05028, Asa7G00606
